# Folate biosynthesis - Asaia bogorensis
KEGG pathway abg00790
Organism: Asaia bogorensis (Prokaryotes > Bacteria > Alphaproteobacteria > Asaia)
Genes are placed on KEGG's reference pathway by orthology. The organism may not use every step.
Class: Metabolism > Metabolism of cofactors and vitamins

PreQ1 biosynthesis, GTP => 7-Aminomethyl-7-deazaguanine (module M00988, complete in this genome)
Step 1: GTP => Formamidopyrimidine nucleoside triphosphate. GTP + H2O <=> Formamidopyrimidine nucleoside triphosphate (R00428, EC 3.5.4.16). Catalysed by GTP cyclohydrolase IA: folE (Asbog_00295).
Step 2: Formamidopyrimidine nucleoside triphosphate => 2,5-Diaminopyrimidine nucleoside triphosphate. Formamidopyrimidine nucleoside triphosphate + H2O <=> 2,5-Diaminopyrimidine nucleoside triphosphate + Formate (R05046, EC 3.5.4.16). Catalysed by GTP cyclohydrolase IA: folE.
Step 3: 2,5-Diaminopyrimidine nucleoside triphosphate <=> 2,5-Diamino-6-(5'-triphosphoryl-3',4'-trihydroxy-2'-oxopentyl)-amino-4-oxopyrimidine (R05048, EC 3.5.4.16). Catalysed by GTP cyclohydrolase IA: folE.
Step 4: 2,5-Diamino-6-(5'-triphosphoryl-3',4'-trihydroxy-2'-oxopentyl)-amino-4-oxopyrimidine => 7,8-Dihydroneopterin 3'-triphosphate. 7,8-Dihydroneopterin 3'-triphosphate + H2O <=> 2,5-Diamino-6-(5'-triphosphoryl-3',4'-trihydroxy-2'-oxopentyl)-amino-4-oxopyrimidine (R04639, EC 3.5.4.16). Catalysed by GTP cyclohydrolase IA: folE.
Step 5: 7,8-Dihydroneopterin 3'-triphosphate => 6-Carboxy-5,6,7,8-tetrahydropterin. 7,8-Dihydroneopterin 3'-triphosphate + H2O <=> 6-Carboxy-5,6,7,8-tetrahydropterin + Acetaldehyde + Triphosphate (R09959, EC 4.1.2.50). Catalysed by 6-pyruvoyltetrahydropterin/6-carboxytetrahydropterin synthase: Asbog_00303.
Step 6: 6-Carboxy-5,6,7,8-tetrahydropterin => 7-Carboxy-7-carbaguanine. 6-Carboxy-5,6,7,8-tetrahydropterin <=> 7-Carboxy-7-carbaguanine + Ammonia (R10002, EC 4.3.99.3). Catalysed by 7-carboxy-7-deazaguanine synthase: Asbog_00305.
Step 7: 7-Carboxy-7-carbaguanine => 7-Cyano-7-carbaguanine. 2 ATP + Ammonia + 7-Carboxy-7-carbaguanine <=> 2 AMP + 2 Diphosphate + 7-Cyano-7-carbaguanine (R09978, EC 6.3.4.20). Catalysed by 7-cyano-7-deazaguanine synthase: Asbog_00304.
Step 8: 7-Cyano-7-carbaguanine => 7-Aminomethyl-7-carbaguanine. 7-Aminomethyl-7-carbaguanine + 2 NADP+ <=> 7-Cyano-7-carbaguanine + 2 NADPH + 2 H+ (R07605, EC 1.7.1.13). Catalysed by 7-cyano-7-deazaguanine reductase: Asbog_00185.

Molybdenum cofactor biosynthesis, GTP => molybdenum cofactor (module M00880, complete in this genome)
Step 1: GTP => (8S)-3',8-Cyclo-7,8-dihydroguanosine 5'-triphosphate. GTP + S-Adenosyl-L-methionine + Reduced acceptor <=> (8S)-3',8-Cyclo-7,8-dihydroguanosine 5'-triphosphate + 5'-Deoxyadenosine + L-Methionine + Acceptor (R09394, EC 4.1.99.22). Catalysed by GTP 3',8-cyclase: moaA (Asbog_02424).
Step 2: (8S)-3',8-Cyclo-7,8-dihydroguanosine 5'-triphosphate => Precursor Z. (8S)-3',8-Cyclo-7,8-dihydroguanosine 5'-triphosphate + H2O <=> Precursor Z + Diphosphate (R11372, EC 4.6.1.17). Catalysed by cyclic pyranopterin monophosphate synthase: moaC (Asbog_02425).
Step 3: Precursor Z => Molybdopterin. Precursor Z + 2 Thiocarboxy-[sulfur-carrier protein] <=> Molybdopterin + 2 Sulfur-carrier protein (R09395, EC 2.8.1.12). Catalysed by molybdopterin synthase catalytic subunit: Asbog_02427.
Step 4: Molybdopterin => Adenylated molybdopterin. ATP + Molybdopterin <=> Diphosphate + Adenylated molybdopterin (R09726, EC 2.7.7.75). Catalysed by molybdopterin adenylyltransferase: moaB (Asbog_01285).
Step 5: Adenylated molybdopterin => Molybdoenzyme molybdenum cofactor. Adenylated molybdopterin + Molybdate <=> Molybdoenzyme molybdenum cofactor + AMP + H2O (R09735, EC 2.10.1.1). Catalysed by molybdopterin molybdotransferase: Asbog_02423.

Further reactions
* 7,8-Dihydroneopterin => 6-(Hydroxymethyl)-7,8-dihydropterin. 7,8-Dihydroneopterin <=> Glycolaldehyde + 6-(Hydroxymethyl)-7,8-dihydropterin (R03504, EC 4.1.2.25). Catalysed by dihydroneopterin aldolase / 2-amino-4-hydroxy-6-hydroxymethyldihydropteridine diphosphokinase: folK (Asbog_00294).
* 6-(Hydroxymethyl)-7,8-dihydropterin => 6-Hydroxymethyl-7,8-dihydropterin diphosphate. ATP + 6-(Hydroxymethyl)-7,8-dihydropterin <=> AMP + 6-Hydroxymethyl-7,8-dihydropterin diphosphate (R03503, EC 2.7.6.3). Catalysed by dihydroneopterin aldolase / 2-amino-4-hydroxy-6-hydroxymethyldihydropteridine diphosphokinase: folK.
* 6-(Hydroxymethyl)-7,8-dihydropterin => Dihydropteroate. 6-(Hydroxymethyl)-7,8-dihydropterin + 4-Aminobenzoate <=> Dihydropteroate + H2O (R03066, EC 2.5.1.15). Catalysed by dihydropteroate synthase: Asbog_00293.
* 6-Hydroxymethyl-7,8-dihydropterin diphosphate => Dihydropteroate. 6-Hydroxymethyl-7,8-dihydropterin diphosphate + 4-Aminobenzoate <=> Diphosphate + Dihydropteroate (R03067, EC 2.5.1.15). Catalysed by dihydropteroate synthase: Asbog_00293.
* Dihydropteroate => Dihydrofolate. ATP + Dihydropteroate + L-Glutamate <=> ADP + Orthophosphate + Dihydrofolate (R02237, EC 6.3.2.12, 6.3.2.17). Catalysed by dihydrofolate synthase / folylpolyglutamate synthase: folC (Asbog_00099).
* GTP => 2,5-Diamino-6-(5-phospho-D-ribosylamino)pyrimidin-4(3H)-one. GTP + 4 H2O <=> Formate + 2,5-Diamino-6-(5-phospho-D-ribosylamino)pyrimidin-4(3H)-one + 2 Orthophosphate (R00425, EC 3.5.4.25). Catalysed by 3,4-dihydroxy 2-butanone 4-phosphate synthase / GTP cyclohydrolase II: ribB (Asbog_00466).
* 7,8-Dihydroneopterin 3'-triphosphate => 6-Pyruvoyltetrahydropterin. 7,8-Dihydroneopterin 3'-triphosphate <=> 6-Pyruvoyltetrahydropterin + Triphosphate (R04286, EC 4.2.3.12). Catalysed by 6-pyruvoyltetrahydropterin/6-carboxytetrahydropterin synthase: Asbog_00303.
* Tetrahydrofolate <=> THF-L-glutamate. ATP + Tetrahydrofolate + L-Glutamate <=> ADP + Orthophosphate + THF-L-glutamate (R00942, EC 6.3.2.17). Catalysed by dihydrofolate synthase / folylpolyglutamate synthase: folC.
* Molybdoenzyme molybdenum cofactor => Guanylyl molybdenum cofactor. Molybdoenzyme molybdenum cofactor + GTP <=> Guanylyl molybdenum cofactor + Diphosphate (R11581, EC 2.7.7.77). Catalysed by molybdenum cofactor guanylyltransferase: Asbog_02235.
* Chorismate => 4-Amino-4-deoxychorismate. Chorismate + L-Glutamine <=> 4-Amino-4-deoxychorismate + L-Glutamate (R01716, EC 2.6.1.85). Catalysed by para-aminobenzoate synthetase component I: Asbog_00585.
* THF-polyglutamate <=> THF-polyglutamate. ATP + THF-polyglutamate(n) + L-Glutamate <=> ADP + Orthophosphate + THF-polyglutamate(n+1) (R04241, EC 6.3.2.17). Catalysed by dihydrofolate synthase / folylpolyglutamate synthase: folC.

Modules complete in this genome
* Molybdenum cofactor biosynthesis, GTP => molybdenum cofactor (M00880)
* PreQ1 biosynthesis, GTP => 7-Aminomethyl-7-deazaguanine (M00988)
